Exchange and demand reactions in Variovorax soli NBRC 106424
Subsystem of EMBL GEMs Variovorax soli NBRC 106424, a genome-scale metabolic model of Variovorax soli NBRC 106424. It holds 180 reactions.

Boundary reactions, extracellular space, both ways: D-Glucose; H2O; 2-Dehydro-D-gluconate; H+; 2-Phosphoglycolate; 3,4-Dihydroxybenzoate; 3,4-Dihydroxy-trans-cinnamate; 3,4-Dihydroxyphenylacetaldehyde; L-Leucine; 3 Hydroxyphenylacetic acid; 3-Oxoadipate; 4-Hydroxybenzoate; 4-Hydroxyphenylacetaldehyde; L-Alanine; Chloride; L-alanine-D-glutamate-meso-2,6-diaminoheptanedioate-D-alanine; 5-Methylthio-D-ribose; Dextrin; Acetaldehyde; Acetate; Phosphate; Ammonium; Adenine; Acetamide; 2-Oxoglutarate; L-Malate; D-Alanyl-D-alanine; L-Asparagine; D-Alanine; L-Glutamine; L-Threonine; Allantoin; Maltose; Amylose (n=300 repeat units, alpha-1,4-glc); D Arabinose; Fe3+; L-Lysine; L-Aspartate; L-Phenylalanine; Arsenite; Arsenate; Potassium; L-Proline; Cellobiose; Methanol; Butanesulfonate; Butanesulfonate; Butyrate (n-C4:0); Benzaldehyde; Benzoate; Calcium; 1,5-Diaminopentane; Choline sulfate; Citrate; Magnesium; Mn2+; Co2+; Zinc; Succinate; Formate; Oxalate; CO2; Coniferol; L-Carnitine; Crotonobetaine; Cu2+; Cu+; Cyanate; O2; L-Glutamate; Diacetyl; Decanoate (n-C10:0); D-Lactate; Dopamine; D-Galacturonate; Ethanesulfonate; Ethanesulfonate; Ethanol; H2; Fe2+; Enterochelin; Fe-enterobactin; Folate; D-Fructose; Fumarate; Sn-Glycero-3-phosphocholine; Sn-Glycero-3-phospho-1-inositol; Glycerophosphoserine; D-Galactonate; D Galactarate; D-Galactarate; D-Gluconate; D-Glucarate; D-Glucuronate; Glycerol 3-phosphate; Glycine betaine; Glycerol 2-phosphate; Glycolate; Glycogen (n=1500 repeat units) (glc alpha 1,4/6 glc); Glycerol; 4-Amino-4-deoxy-L-arabinose modified core oligosaccharide lipid A (G. metallireducens, variant 1); Hydrogen peroxide; Guanine; Hydrogen sulfide; Hexanesulfonate; L-Histidine; 4-Hydroxyphenylacetate; Hypoxanthine; Hexanoate (n-C6:0); Taurine; Isobutyrate; Indole 3 acetaldehyde; L-Isoleucine; Myo-Inositol; Isethionic acid; Isethionate; KDO(2)-lipid IV(A); Lactose; KDO(2)-lipid (A); L-Lactate; D-Malate; Maltoheptaose; Melibiose; L-Methionine; Molybdate; Methanesulfonate; Nitrite; UMP; Nitrate; Nitric oxide; Oxaloacetate; Undecaprenyl diphosphate galactose-rhamnose-mannose-abequose-acetyl; Octanoate (n-C8:0); Orotate; Phenylacetic acid; Phenethylamine; (R)-Pantothenate; Propionate (n-C3:0); Phenylpropanoate; L-Prolinylglycine; Putrescine; Pyruvate; Sulfate; Urate; L-Tryptophan; L-Tyrosine; L-Valine; Raffinose; Ribitol; Spermidine.
Boundary reactions, extracellular space, both ways: D-Ribose; Salmochelin-S4-Fe-III; Salmochelin-S4; D-Sorbitol; Shikimate; Sulfite; Sulfur; Sucrose; Sulfoacetate; Sulfoacetate; Trans 4 Hydroxycinnamate; L-tartrate; Toluene; Trehalose; Thiosulfate; Tyramine; Uracil; Xanthine; Xanthosine; Xylan (12 backbone units, 3 glcur side chain); Xylan (4 backbone units, 1 glcur side chain); Xylan (8 backbone units, 2 glcur side chain); D-Xylose; L-Xylulose.
Boundary reactions, cytosol, leaves the system: 2-Octaprenyl-6-hydroxyphenol; 4-Hydroxy-benzyl alcohol; 5'-deoxyribose; Bis-molybdopterin guanine dinucleotide; Heme O; Lipoate (protein bound).